Organism: Triticum aestivum
Source: MapMan bin assignment (PLAZA 5.0)

Genes assigned to this bin (3):
- LOC100146088 (V-type proton ATPase subunit F)
- LOC123061272 (V-type proton ATPase subunit F)
- LOC123078344 (V-type proton ATPase subunit F)

MapMan bin: Solute transport > primary active transport > V-type ATPase complex > peripheral V1 subcomplex > subunit F
Identifier: 24.1.1.2.6
Parent bin: Solute transport > primary active transport > V-type ATPase complex > peripheral V1 subcomplex
